Tryptophan metabolism - Clostridium sp. AWRP
KEGG pathway clos00380
Organism: Clostridium sp. AWRP (Prokaryotes > Bacteria > Clostridia > Clostridium)
Genes are placed on KEGG's reference pathway by orthology. The organism may not use every step.
Class: Metabolism > Amino acid metabolism

Reactions
  2-Oxoadipate => Glutaryl-CoA. 2-Oxoadipate + CoA + NAD+ <=> Glutaryl-CoA + CO2 + NADH + H+ (R01933, EC 1.2.1.-). Catalysed by dihydrolipoyl dehydrogenase: lpdA (DMR38_18745).
  Acetoacetyl-CoA => Acetyl-CoA. 2 Acetyl-CoA <=> CoA + Acetoacetyl-CoA (R00238, EC 2.3.1.9). Catalysed by acetyl-CoA C-acetyltransferase: DMR38_14755.
